Organism: Brachypodium distachyon
Source: MapMan bin assignment (PLAZA 5.0)

3-ketoacyl-CoA reductase (7):
Bradi5g01789 LOC100821460 LOC100825675 LOC100827587 LOC100833506 LOC100840094 LOC100846467

3-hydroxyacyl-CoA dehydratase (3):
- LOC100821089 (very-long-chain (3R)-3-hydroxyacyl-CoA dehydratase PASTICCINO 2A)
- LOC100842646 (very-long-chain (3R)-3-hydroxyacyl-CoA dehydratase PASTICCINO 2A)
- LOC106866263 (very-long-chain (3R)-3-hydroxyacyl-CoA dehydratase PASTICCINO 2A)

Enoyl-CoA reductase (1):
- LOC100830422 (very-long-chain enoyl-CoA reductase)

Condensing enzyme activities (30):
LOC100831069, LOC100824744, LOC100839678, LOC100829634, LOC100834973, LOC100841667, LOC100831254, LOC100823814, LOC100835770, LOC104581701, LOC100825428, LOC100833827, LOC100839002, LOC100832915, LOC100838880, LOC104584344, LOC100839378, LOC100824293, LOC100843954, LOC100827753, LOC100822993, LOC100826902, LOC100839187, LOC100837673, LOC100837378,
LOC100845622, LOC100833590, LOC100835305, LOC100844547, LOC100836571

MapMan bin: Lipid metabolism > fatty acid biosynthesis > endoplasmic reticulum-localized fatty acid elongase (FAE) system > fatty acid elongation complex
Identifier: 5.1.6.1
Parent bin: Lipid metabolism > fatty acid biosynthesis > endoplasmic reticulum-localized fatty acid elongase (FAE) system
Child terms with annotated genes: Lipid metabolism > fatty acid biosynthesis > endoplasmic reticulum-localized fatty acid elongase (FAE) system > fatty acid elongation complex > 3-ketoacyl-CoA reductase (KCR) (7); Lipid metabolism > fatty acid biosynthesis > endoplasmic reticulum-localized fatty acid elongase (FAE) system > fatty acid elongation complex > 3-hydroxyacyl-CoA dehydratase (HCD) (3); Lipid metabolism > fatty acid biosynthesis > endoplasmic reticulum-localized fatty acid elongase (FAE) system > fatty acid elongation complex > enoyl-CoA reductase (ECR) (1); Lipid metabolism > fatty acid biosynthesis > endoplasmic reticulum-localized fatty acid elongase (FAE) system > fatty acid elongation complex > condensing enzyme activities (30)
